Pathway: Fatty acid degradation - Lepisosteus oculatus (spotted gar)
KEGG pathway loc00071
Organism: Lepisosteus oculatus (spotted gar) (Eukaryotes > Animals > Fishes > other Actinopterygii)
The steps and any description are KEGG's general ones. This genome's genes are matched to them by orthology.
Class: Metabolism > Lipid metabolism

## beta-Oxidation (module M00087, complete in this genome)
1) Palmitoyl-CoA => trans-Hexadec-2-enoyl-CoA. Palmitoyl-CoA + FAD <=> trans-Hexadec-2-enoyl-CoA + FADH2 (R01279, EC 1.3.3.6, 1.3.8.7, 1.3.8.8, 1.3.8.9). Catalysed by acyl-CoA oxidase: acox3 (102697801), acox1 (102699153); acyl-CoA dehydrogenase: acadm (102696458); long-chain-acyl-CoA dehydrogenase: acadl (102687372); very long chain acyl-CoA dehydrogenase: acadvl (102693936).
2) trans-Hexadec-2-enoyl-CoA <=> (S)-3-Hydroxyhexadecanoyl-CoA. (S)-3-Hydroxyhexadecanoyl-CoA <=> trans-Hexadec-2-enoyl-CoA + H2O (R04738, EC 4.2.1.17). Catalysed by enoyl-CoA hydratase: echs1 (102693748); enoyl-CoA hydratase / 3-hydroxyacyl-CoA dehydrogenase / 3,2-trans-enoyl-CoA isomerase: ehhadh (102697242); enoyl-CoA hydratase / long-chain 3-hydroxyacyl-CoA dehydrogenase: hadha (102683906).
3) (S)-3-Hydroxyhexadecanoyl-CoA <=> 3-Oxopalmitoyl-CoA. (S)-3-Hydroxyhexadecanoyl-CoA + NAD+ <=> 3-Oxopalmitoyl-CoA + NADH + H+ (R04737, EC 1.1.1.211, 1.1.1.35). Catalysed by 3-hydroxyacyl-CoA dehydrogenase: hadh (102686410); enoyl-CoA hydratase / 3-hydroxyacyl-CoA dehydrogenase / 3,2-trans-enoyl-CoA isomerase: ehhadh; enoyl-CoA hydratase / long-chain 3-hydroxyacyl-CoA dehydrogenase: hadha.
4) 3-Oxopalmitoyl-CoA <=> Tetradecanoyl-CoA + Acetyl-CoA. Tetradecanoyl-CoA + Acetyl-CoA <=> CoA + 3-Oxopalmitoyl-CoA (R03991, EC 2.3.1.16). Catalysed by acetyl-CoA acyltransferase 2: acaa2 (102693198); acetyl-CoA acyltransferase: hadhb (102684108); acetyl-CoA acyltransferase 1: acaa1 (102684541).
5) Tetradecanoyl-CoA => trans-Tetradec-2-enoyl-CoA. Tetradecanoyl-CoA + FAD <=> trans-Tetradec-2-enoyl-CoA + FADH2 (R03990, EC 1.3.3.6, 1.3.8.7, 1.3.8.8, 1.3.8.9). Catalysed by acyl-CoA oxidase: acox3, acox1; acyl-CoA dehydrogenase: acadm; long-chain-acyl-CoA dehydrogenase: acadl; very long chain acyl-CoA dehydrogenase: acadvl.
6) trans-Tetradec-2-enoyl-CoA <=> (S)-3-Hydroxytetradecanoyl-CoA. (S)-3-Hydroxytetradecanoyl-CoA <=> trans-Tetradec-2-enoyl-CoA + H2O (R04740, EC 4.2.1.17). Catalysed by enoyl-CoA hydratase: echs1; enoyl-CoA hydratase / 3-hydroxyacyl-CoA dehydrogenase / 3,2-trans-enoyl-CoA isomerase: ehhadh; enoyl-CoA hydratase / long-chain 3-hydroxyacyl-CoA dehydrogenase: hadha.
7) (S)-3-Hydroxytetradecanoyl-CoA <=> 3-Oxotetradecanoyl-CoA. (S)-3-Hydroxytetradecanoyl-CoA + NAD+ <=> 3-Oxotetradecanoyl-CoA + NADH (R04739, EC 1.1.1.211, 1.1.1.35). Catalysed by 3-hydroxyacyl-CoA dehydrogenase: hadh; enoyl-CoA hydratase / 3-hydroxyacyl-CoA dehydrogenase / 3,2-trans-enoyl-CoA isomerase: ehhadh; enoyl-CoA hydratase / long-chain 3-hydroxyacyl-CoA dehydrogenase: hadha.
8) 3-Oxotetradecanoyl-CoA <=> Lauroyl-CoA + Acetyl-CoA. Lauroyl-CoA + Acetyl-CoA <=> CoA + 3-Oxotetradecanoyl-CoA (R03858, EC 2.3.1.16). Catalysed by acetyl-CoA acyltransferase 2: acaa2; acetyl-CoA acyltransferase: hadhb; acetyl-CoA acyltransferase 1: acaa1.
9) Lauroyl-CoA => 2-trans-Dodecenoyl-CoA. Lauroyl-CoA + FAD <=> 2-trans-Dodecenoyl-CoA + FADH2 (R03857, EC 1.3.3.6, 1.3.8.7, 1.3.8.8). Catalysed by acyl-CoA oxidase: acox3, acox1; acyl-CoA dehydrogenase: acadm; long-chain-acyl-CoA dehydrogenase: acadl.
10) 2-trans-Dodecenoyl-CoA <=> (S)-3-Hydroxydodecanoyl-CoA. (S)-3-Hydroxydodecanoyl-CoA <=> 2-trans-Dodecenoyl-CoA + H2O (R04170, EC 4.2.1.17). Catalysed by enoyl-CoA hydratase: echs1; enoyl-CoA hydratase / 3-hydroxyacyl-CoA dehydrogenase / 3,2-trans-enoyl-CoA isomerase: ehhadh; enoyl-CoA hydratase / long-chain 3-hydroxyacyl-CoA dehydrogenase: hadha.
11) (S)-3-Hydroxydodecanoyl-CoA <=> 3-Oxododecanoyl-CoA. (S)-3-Hydroxydodecanoyl-CoA + NAD+ <=> 3-Oxododecanoyl-CoA + NADH + H+ (R04741, EC 1.1.1.211, 1.1.1.35). Catalysed by 3-hydroxyacyl-CoA dehydrogenase: hadh; enoyl-CoA hydratase / 3-hydroxyacyl-CoA dehydrogenase / 3,2-trans-enoyl-CoA isomerase: ehhadh; enoyl-CoA hydratase / long-chain 3-hydroxyacyl-CoA dehydrogenase: hadha.
12) 3-Oxododecanoyl-CoA <=> Decanoyl-CoA + Acetyl-CoA. Decanoyl-CoA + Acetyl-CoA <=> CoA + 3-Oxododecanoyl-CoA (R04742, EC 2.3.1.16). Catalysed by acetyl-CoA acyltransferase 2: acaa2; acetyl-CoA acyltransferase: hadhb; acetyl-CoA acyltransferase 1: acaa1.
13) Decanoyl-CoA => trans-Dec-2-enoyl-CoA. Decanoyl-CoA + FAD <=> trans-Dec-2-enoyl-CoA + FADH2 (R04754, EC 1.3.3.6, 1.3.8.7, 1.3.8.8). Catalysed by acyl-CoA oxidase: acox3, acox1; acyl-CoA dehydrogenase: acadm; long-chain-acyl-CoA dehydrogenase: acadl.
14) trans-Dec-2-enoyl-CoA <=> (S)-Hydroxydecanoyl-CoA. (S)-Hydroxydecanoyl-CoA <=> trans-Dec-2-enoyl-CoA + H2O (R04744, EC 4.2.1.17). Catalysed by enoyl-CoA hydratase: echs1; enoyl-CoA hydratase / 3-hydroxyacyl-CoA dehydrogenase / 3,2-trans-enoyl-CoA isomerase: ehhadh; enoyl-CoA hydratase / long-chain 3-hydroxyacyl-CoA dehydrogenase: hadha.
15) (S)-Hydroxydecanoyl-CoA <=> 3-Oxodecanoyl-CoA. (S)-Hydroxydecanoyl-CoA + NAD+ <=> 3-Oxodecanoyl-CoA + NADH + H+ (R04743, EC 1.1.1.211, 1.1.1.35). Catalysed by 3-hydroxyacyl-CoA dehydrogenase: hadh; enoyl-CoA hydratase / 3-hydroxyacyl-CoA dehydrogenase / 3,2-trans-enoyl-CoA isomerase: ehhadh; enoyl-CoA hydratase / long-chain 3-hydroxyacyl-CoA dehydrogenase: hadha.
16) 3-Oxodecanoyl-CoA <=> Octanoyl-CoA + Acetyl-CoA. Octanoyl-CoA + Acetyl-CoA <=> CoA + 3-Oxodecanoyl-CoA (R03778, EC 2.3.1.16). Catalysed by acetyl-CoA acyltransferase 2: acaa2; acetyl-CoA acyltransferase: hadhb; acetyl-CoA acyltransferase 1: acaa1.
17) Octanoyl-CoA => trans-Oct-2-enoyl-CoA. Octanoyl-CoA + FAD <=> trans-Oct-2-enoyl-CoA + FADH2 (R03777, EC 1.3.3.6, 1.3.8.7, 1.3.8.8). Catalysed by acyl-CoA oxidase: acox3, acox1; acyl-CoA dehydrogenase: acadm; long-chain-acyl-CoA dehydrogenase: acadl.
18) trans-Oct-2-enoyl-CoA <=> (S)-3-Hydroxyoctanoyl-CoA. (S)-3-Hydroxyoctanoyl-CoA <=> trans-Oct-2-enoyl-CoA + H2O (R04746, EC 4.2.1.17). Catalysed by enoyl-CoA hydratase: echs1; enoyl-CoA hydratase / 3-hydroxyacyl-CoA dehydrogenase / 3,2-trans-enoyl-CoA isomerase: ehhadh; enoyl-CoA hydratase / long-chain 3-hydroxyacyl-CoA dehydrogenase: hadha.
19) (S)-3-Hydroxyoctanoyl-CoA <=> 3-Oxooctanoyl-CoA. (S)-3-Hydroxyoctanoyl-CoA + NAD+ <=> 3-Oxooctanoyl-CoA + NADH + H+ (R04745, EC 1.1.1.211, 1.1.1.35). Catalysed by 3-hydroxyacyl-CoA dehydrogenase: hadh; enoyl-CoA hydratase / 3-hydroxyacyl-CoA dehydrogenase / 3,2-trans-enoyl-CoA isomerase: ehhadh; enoyl-CoA hydratase / long-chain 3-hydroxyacyl-CoA dehydrogenase: hadha.
20) 3-Oxooctanoyl-CoA <=> Hexanoyl-CoA + Acetyl-CoA. Hexanoyl-CoA + Acetyl-CoA <=> CoA + 3-Oxooctanoyl-CoA (R04747, EC 2.3.1.16). Catalysed by acetyl-CoA acyltransferase 2: acaa2; acetyl-CoA acyltransferase: hadhb; acetyl-CoA acyltransferase 1: acaa1.
21) Hexanoyl-CoA => trans-Hex-2-enoyl-CoA. Hexanoyl-CoA + FAD <=> trans-Hex-2-enoyl-CoA + FADH2 (R04751, EC 1.3.3.6, 1.3.8.1, 1.3.8.5, 1.3.8.7, 1.3.8.8). Catalysed by acyl-CoA oxidase: acox3, acox1; butyryl-CoA dehydrogenase: acads (102695104); acyl-CoA dehydrogenase: acadm; long-chain-acyl-CoA dehydrogenase: acadl; short-chain 2-methylacyl-CoA dehydrogenase: acadsb (102695849).
22) trans-Hex-2-enoyl-CoA <=> (S)-Hydroxyhexanoyl-CoA. (S)-Hydroxyhexanoyl-CoA <=> trans-Hex-2-enoyl-CoA + H2O (R04749, EC 4.2.1.17). Catalysed by enoyl-CoA hydratase: echs1; enoyl-CoA hydratase / 3-hydroxyacyl-CoA dehydrogenase / 3,2-trans-enoyl-CoA isomerase: ehhadh; enoyl-CoA hydratase / long-chain 3-hydroxyacyl-CoA dehydrogenase: hadha.
23) (S)-Hydroxyhexanoyl-CoA <=> 3-Oxohexanoyl-CoA. (S)-Hydroxyhexanoyl-CoA + NAD+ <=> 3-Oxohexanoyl-CoA + NADH + H+ (R04748, EC 1.1.1.211, 1.1.1.35). Catalysed by 3-hydroxyacyl-CoA dehydrogenase: hadh; enoyl-CoA hydratase / 3-hydroxyacyl-CoA dehydrogenase / 3,2-trans-enoyl-CoA isomerase: ehhadh; enoyl-CoA hydratase / long-chain 3-hydroxyacyl-CoA dehydrogenase: hadha.
24) 3-Oxohexanoyl-CoA <=> Butanoyl-CoA + Acetyl-CoA. Acetyl-CoA + Butanoyl-CoA <=> CoA + 3-Oxohexanoyl-CoA (R01177, EC 2.3.1.16, 2.3.1.9). Catalysed by acetyl-CoA C-acetyltransferase: acat2 (102693932); acetyl-CoA acyltransferase 2: acaa2; acetyl-CoA acyltransferase: hadhb; acetyl-CoA acyltransferase 1: acaa1.
25) Butanoyl-CoA => Crotonoyl-CoA. Butanoyl-CoA + FAD <=> FADH2 + Crotonoyl-CoA (R01175, EC 1.3.3.6, 1.3.8.1, 1.3.8.7). Catalysed by acyl-CoA oxidase: acox3, acox1; butyryl-CoA dehydrogenase: acads; acyl-CoA dehydrogenase: acadm; short-chain 2-methylacyl-CoA dehydrogenase: acadsb.
26) Crotonoyl-CoA <=> (S)-3-Hydroxybutanoyl-CoA. (S)-3-Hydroxybutanoyl-CoA <=> Crotonoyl-CoA + H2O (R03026, EC 4.2.1.17). Catalysed by enoyl-CoA hydratase: echs1; enoyl-CoA hydratase / 3-hydroxyacyl-CoA dehydrogenase / 3,2-trans-enoyl-CoA isomerase: ehhadh; enoyl-CoA hydratase / long-chain 3-hydroxyacyl-CoA dehydrogenase: hadha.
27) (S)-3-Hydroxybutanoyl-CoA <=> Acetoacetyl-CoA. (S)-3-Hydroxybutanoyl-CoA + NAD+ <=> Acetoacetyl-CoA + NADH + H+ (R01975, EC 1.1.1.35). Catalysed by 3-hydroxyacyl-CoA dehydrogenase: hadh; enoyl-CoA hydratase / 3-hydroxyacyl-CoA dehydrogenase / 3,2-trans-enoyl-CoA isomerase: ehhadh.
28) Acetoacetyl-CoA <=> Acetyl-CoA. 2 Acetyl-CoA <=> CoA + Acetoacetyl-CoA (R00238, EC 2.3.1.16, 2.3.1.9). Catalysed by acetyl-CoA C-acetyltransferase: acat2; acetyl-CoA acyltransferase 2: acaa2; acetyl-CoA acyltransferase: hadhb; acetyl-CoA acyltransferase 1: acaa1.

## Further reactions
* Hexadecanoic acid <=> Palmitoyl-CoA. ATP + Hexadecanoic acid + CoA <=> AMP + Palmitoyl-CoA + Diphosphate (R01280, EC 6.2.1.3). Catalysed by long-chain-fatty-acid---CoA ligase: acsl4a (102683523), acsl3a (102685758), acsl2 (102689444), acsl5 (102693212), acsl6 (102694746), acsl1a (102699137); long-chain-fatty-acid---CoA ligase: acsbg1 (102683915), 102684444, acsbg2 (102694442).
* L-Palmitoylcarnitine => Palmitoyl-CoA. Palmitoyl-CoA + L-Carnitine <=> CoA + L-Palmitoylcarnitine (R01923, EC 2.3.1.21). Catalysed by carnitine O-palmitoyltransferase 1, liver isoform: cpt1ab (102688418), cpt1b (102690410); carnitine O-palmitoyltransferase 2: cpt2 (102690419).
* Glutaryl-CoA => Crotonoyl-CoA. Glutaryl-CoA + FAD <=> FADH2 + Crotonoyl-CoA + CO2 (R02487, EC 1.3.8.6). Catalysed by glutaryl-CoA dehydrogenase: gcdha (102695391).
* cis,cis-3,6-Dodecadienoyl-CoA <=> trans,cis-Lauro-2,6-dienoyl-CoA (R04756, EC 5.3.3.8). Catalysed by enoyl-CoA hydratase / 3-hydroxyacyl-CoA dehydrogenase / 3,2-trans-enoyl-CoA isomerase: ehhadh; Delta3-Delta2-enoyl-CoA isomerase: eci1 (102696338); Delta3-Delta2-enoyl-CoA isomerase: eci2 (102697434).
* Primary alcohol <=> Aldehyde. Primary alcohol + NAD+ <=> Aldehyde + NADH + H+ (R00623, EC 1.1.1.1). Catalysed by S-(hydroxymethyl)glutathione dehydrogenase / alcohol dehydrogenase: 102685513, 102690327, 102695719, 102696963.
* Aldehyde <=> Fatty acid. Aldehyde + NAD+ + H2O <=> Fatty acid + NADH + H+ (R00631, EC 1.2.1.3). Catalysed by aldehyde dehydrogenase (NAD+): aldh2 (102682944), 102686241, 102686446; aldehyde dehydrogenase family 9 member A1: aldh9a1a.1 (102690012); aldehyde dehydrogenase family 7 member A1: aldh7a1 (102696035).
* Fatty acid => omega-Hydroxy fatty acid. Fatty acid + Oxygen + [Reduced NADPH---hemoprotein reductase] <=> omega-Hydroxy fatty acid + [Oxidized NADPH---hemoprotein reductase] + H2O (R01348, EC 1.14.14.80). Catalysed by long-chain fatty acid omega-monooxygenase: cyp2u1 (102696699).

## Modules complete in this genome
* beta-Oxidation, acyl-CoA synthesis (M00086)
* beta-Oxidation (M00087)
